EMBL GEMs Leucobacter chromiiresistens JG 31: genome-scale metabolic model of Leucobacter chromiiresistens JG 31
Built automatically with CarveMe from the RefSeq genome (Machado et al. 2018, PMID 30192979).

The model has 1339 reactions, 1010 metabolites and 679 genes. Metabolites by compartment: cytosol 740, periplasm 144, extracellular space 126.
The model file names no subsystems; reactions are grouped by the subsystem or pathway that their identifiers have in BiGG, VMH, KEGG or MetaCyc, so a group may be only a fragment of its pathway.

Subsystems (reactions, genes):
- Transport, Inner Membrane: 125, 68
- Exchange and demand reactions: 125, 0
- Cell Envelope Biosynthesis: 101, 34
- Cofactor and Prosthetic Group Biosynthesis: 101, 82
- Glycerophospholipid metabolism: 79, 11
- Alternate Carbon Metabolism: 69, 60
- Nucleotide Salvage Pathway: 68, 48
- Transport: 61, 69
- Membrane Lipid Metabolism: 42, 13
- Transport, Outer Membrane Porin: 39, 1
- Transport, extracellular: 37, 26
- Arginine and proline metabolism: 35, 38
- Inorganic Ion Transport and Metabolism: 32, 15
- Lipopolysaccharide Biosynthesis / Recycling: 28, 9
- Purine and Pyrimidine Biosynthesis: 20, 21
- Tyrosine, Tryptophan, and Phenylalanine Metabolism: 19, 19
- Glycolysis / Gluconeogenesis: 17, 21
- Reactions with no subsystem: 17, 9
- Valine, leucine, and isoleucine metabolism: 15, 12
- Citric Acid Cycle: 15, 17
- Folate Metabolism: 15, 11
- Transport, Outer Membrane: 14, 1
- Methionine Metabolism: 14, 12
- Threonine and Lysine Metabolism: 14, 22
- Histidine metabolism: 13, 13
- Oxidative Phosphorylation: 11, 14
- Glycine and Serine Metabolism: 11, 14
- Cysteine Metabolism: 8, 6
- Amino acids and related molecules: 8, 5
- Pentose phosphate pathway: 8, 8
- 4 hydroxyphenylacetate catabolism: 7, 5
- Alanine and Aspartate Metabolism: 7, 9
- Pyruvate metabolism: 6, 6
- Carbohydrates and related molecules: 6, 2
- Sulfur metabolism: 6, 3
- Lysine metabolism: 6, 7
- Sterol Biosynthesis: 6, 3
- Anaplerotic Reactions: 5, 5
- Aromatic Compounds Degradation, B Ketoadipate pathway: 4, 3
- Nitrogen metabolism: 4, 4
- Glycine, serine and threonine metabolism: 4, 1
- Polyprenyl Metabolism: 4, 1
- Glutamate metabolism: 4, 7
- Aromatic Acid Breakdown: 3, 2
- Murein Recycling: 3, 6
- Nucleotide Metabolism: 3, 3
- TCA cycle: 3, 4
- Amino Acid Metabolism: 3, 4
- Glycerolipid metabolism: 3, 6
- Redox Metabolism: 3, 4
- Methylglyoxal Metabolism: 3, 6
- Fatty acid activation: 3, 3
- Fatty Acid Metabolism: 3, 1
- Glyoxylate Metabolism: 3, 2
- Glycine, serine, alanine, and threonine metabolism: 3, 2
- Phenylalanine metabolism: 3, 6
- Fatty Acid Degradation: 2, 3
- Aromatic Compound degradation: 2, 1
- Aromatic Compounds Degradation, Toluene Pathway: 2, 2
- Pyrimidine metabolism: 2, 1
- Purine metabolism: 2, 0
- Folate biosynthesis: 2, 0
- Riboflavin metabolism: 2, 3
- Central Metabolism: 2, 4
- Galactose metabolism: 2, 0
- Glyoxylate and dicarboxylate metabolism: 2, 3
- Tyrosine metabolism: 2, 3
- Vitamins and Cofactor Biosynthesis: 2, 2
- Energy Metabolism: 2, 0
- Biomass and maintenance functions: 2, 3
- Gluconeogenesis: 2, 2
- Respiration: 2, 2
- Fructose and mannose metabolism: 2, 1
- Benzoate degradation: 1, 1
- Urea cycle and metabolism of amino groups: 1, 1
- Aminosugars metabolism: 1, 1
- Propanoate metabolism: 1, 2
- Nucleotides: 1, 1
- IMP Biosynthesis: 1, 2
- Ubiquinone Biosynthesis: 1, 1
- beta-Alanine metabolism: 1, 0
- Other Amino Acid Metabolism: 1, 1
- Membrane bioenergetics: 1, 2
- UTP/CTP de novo Synthesis: 1, 1
- Phenylacetyl-CoA pathway: 1, 3
- Methane metabolism: 1, 2
- One carbon pool by folate: 1, 1
- Calvin cycle/Pentose phosphate pathway: 1, 0
- Glutathione metabolism: 1, 1
- Butanoate metabolism: 1, 1
- Channel-type facilitator: 1, 4
- Respiratory chain: 1, 1
- Inositol phosphate metabolism: 1, 1
- 1 2 Propanediol Catabolism: 1, 1
- Inositol Metabolism: 1, 2
- Starch and sucrose metabolism: 1, 1
- Nicotinate and nicotinamide metabolism: 1, 1
- Other: 1, 0
- Photorespiration/Glyoxylate Degredation: 1, 0
- CoA Biosynthesis: 1, 1
- Secondary transporters: 1, 0
- Cofactor Metabolism: 1, 1
- Glycogen and sucrose metabolism: 1, 1
- Alanine, aspartate and glutamate metabolism: 1, 0
- Oxidoreduction of electron transfer metabolites: 1, 1
- FUM transport: 1, 1
- Cofactor and Prosthetic Group Metabolism: 1, 5
- Tryptophan metabolism: 1, 1
- Aminosugar metabolism: 1, 1

Biomass reaction Biomass reaction: 0.000215957 10-Formyltetrahydrofolate + 0.497466 L-Alanine + 0.000215957 S-Adenosyl-L-methionine + 0.286451 L-Arginine + 0.233442 L-Asparagine + 0.233442 L-Aspartate + 52.4155 ATP + 0.00504062 Calcium + 0.00504062 Chloride + 0.000557809 Coenzyme A + 9.68419e-05 Co2+ + 0.129292 CTP + 0.000686609 Cu2+ + 0.0886878 L-Cysteine + 0.0253397 DATP + 0.0261638 DCTP + 0.0261638 DGTP + 0.0253397 DTTP + 0.000215957 Flavin adenine dinucleotide oxidized + 0.00650293 Fe2+ + 0.00756142 Fe3+ + 0.254849 L-Glutamine + 0.254849 L-Glutamate + 0.59329 Glycine + 0.208303 GTP + 47.0666 H2O + 0.0917461 L-Histidine + 0.281354 L-Isoleucine + 0.189029 Potassium + 0.436303 L-Leucine + 0.332324 L-Lysine + 0.148832 L-Methionine + 0.00840103 Magnesium + 0.000215957 5,10-Methylenetetrahydrofolate + 0.000669178 Mn2+ + 9.68419e-05 Menaquinol 8 + 0.00177318 Nicotinamide adenine dinucleotide + 0.000432883 Nicotinamide adenine dinucleotide phosphate + 0.179414 L-Phenylalanine + 0.214074 L-Proline + 0.000215957 Pyridoxal 5'-phosphate + 0.000215957 Riboflavin + 0.208977 L-Serine + 0.004201 Sulfate + 0.000215957 5,6,7,8-Tetrahydrofolate + 0.000215957 Thiamine diphosphate + 0.245675 L-Threonine + 0.0550478 L-Tryptophan + 0.133541 L-Tyrosine + 0.0968419 Undecaprenyl-diphospho-N-acetylmuramoyl-(N-acetylglucosamine)-L-ala-D-glu-meso-2,6-diaminopimeloyl-D-ala-D-ala + 0.139553 UTP + 0.409798 L-Valine + 0.000330231 Zinc => 52.2462 ADP + 52.2462 H+ + 52.242 Phosphate + 0.749462 Diphosphate